Pathway: Sphingolipid metabolism - Candidatus Fluviicola riflensis
KEGG pathway flu00600
Organism: Candidatus Fluviicola riflensis (Prokaryotes > Bacteria > Bacteroidota > Fluviicola)
The steps and any description are KEGG's general ones. This genome's genes are matched to them by orthology.
Class: Metabolism > Lipid metabolism

Reactions
Gangliotriaosylceramide-II3 sulfate => Lactosylceramide sulfate. Gangliotriaosylceramide-II3 sulfate + H2O <=> Lactosylceramide sulfate + N-Acetyl-D-galactosamine (R12963, EC 3.2.1.52). Catalysed by hexosaminidase: CHH17_17890.
Globoside => alpha-D-Galactosyl-(1->4)-beta-D-galactosyl-(1->4)-beta-D-glucosyl-(1<->1)-ceramide. alpha-D-Galactosyl-(1->4)-beta-D-galactosyl-(1->4)-beta-D-glucosyl-(1<->1)-ceramide + N-Acetyl-D-galactosamine <=> Globoside + H2O (R04184, EC 3.2.1.52). Catalysed by hexosaminidase: CHH17_17890.
N-Acetyl-D-galactosaminyl-(N-acetylneuraminyl)-D-galactosyl-D-glucosylceramide => GM3. N-Acetyl-D-galactosaminyl-(N-acetylneuraminyl)-D-galactosyl-D-glucosylceramide + H2O <=> GM3 + N-Acetyl-D-galactosamine (R04586, EC 3.2.1.52). Catalysed by hexosaminidase: CHH17_17890.
GA2 => Lactosylceramide. GA2 + H2O <=> Lactosylceramide + N-Acetyl-D-galactosamine (R03492, EC 3.2.1.52). Catalysed by hexosaminidase: CHH17_17890.
